Acidilutibacter cellobiosedens JN-28

Carbohydrate-active enzymes of this genome, by CAZy family (locus or protein name [GenBank protein]).
Taxonomy ID: 2507161
Lineage: cellular organisms; Bacteria; Bacillati; Bacillota; Tissierellia; Tissierellales; Acidilutibacteraceae; Acidilutibacter
Glycoside Hydrolases (GH) in 12 proteins; GlycosylTransferases (GT) in 18 proteins; Carbohydrate Esterases (CE) in 6 proteins; Carbohydrate-Binding Modules (CBM) in 6 proteins

GH1 (2): EQM13_03630 [QAT60732.1]; EQM13_02235 [QAT60472.1]
GH3 (1): EQM13_06295 (NagZ) [QAT61223.1]
GH18 (2): EQM13_07100 [QAT61358.1]; EQM13_13320 [QAT62473.1]
GH23 (1): EQM13_11895 [QAT63457.1]
GH38 (1): EQM13_03350 [QAT60679.1]
GH73 (1): EQM13_15455 [QAT62865.1]
GH170 (1): EQM13_03635 [QAT60733.1]
GHnc (1): EQM13_10715 [QAT62025.1]
GT1 (2): EQM13_13610 [QAT62528.1]; EQM13_05160 [QAT61015.1]
GT2 (2): EQM13_06095 [QAT63394.1]; EQM13_09155 [QAT61745.1]
GT4 (4): EQM13_04545 [QAT60899.1]; EQM13_10635 [QAT62009.1]; EQM13_10600 [QAT62004.1]; EQM13_09990 [QAT61900.1]
GT8 (1): EQM13_15395 [QAT62855.1]
GT26 (1): EQM13_04570 [QAT60904.1]
GT28 (2): EQM13_11050 (MurG) [QAT62085.1]; EQM13_06895 [QAT61337.1]
GT51 (1): EQM13_11210 [QAT62113.1]
GT84+GH189+GH94 (1): EQM13_12835 [QAT62384.1]
GT119 (3): EQM13_11055 (FtsW) [QAT62086.1]; EQM13_13150 (RodA) [QAT62443.1]; EQM13_12505 [QAT62321.1]
GT121 (1): EQM13_04560 [QAT60902.1]
CE4 (3): EQM13_10750 [QAT62031.1]; EQM13_08700 [QAT61659.1]; EQM13_06775 [QAT63400.1]
CE9 (3): EQM13_13865 (NagA) [QAT62572.1]; EQM13_15150 (NagA) [QAT62808.1]; EQM13_03665 (NagA) [QAT60739.1]
CBM50 (2): EQM13_17850 [QAT63293.1]; EQM13_02735 [QAT60566.1]
CBM50+CBM50 (1): EQM13_04595 [QAT60909.1]
CBM50+CBM50+CBM50+CBM50 (1): EQM13_09415 [QAT61792.1]
CBM50+CBM50+CBM50+CBM50+CBM50+CBM50+CBM50 (1): EQM13_17000 [QAT63505.1]
CBM54 (1): EQM13_03090 [QAT60631.1]